# 676742462 targets

Organism: Sisymbrium irio
Source: PlantRegMap
Method: promoter scan with the factor's binding motif, no further support

Genes with the motif in their promoter (766):
676695552, 676695556, 676696222, 676696284, 676696390, 676696806, 676696836, 676697222, 676697284, 676697326, 676697736, 676697808, 676698064, 676698148, 676698320, 676698380, 676698424, 676698476, 676698648, 676698912, 676699046, 676699060, 676699090, 676699166, 676699324,
676699458, 676699542, 676699552, 676699554, 676699642, 676699774, 676700412, 676700430, 676700480, 676700870, 676700884, 676700928, 676700954, 676700980, 676701088, 676701452, 676701474, 676701552, 676701606, 676701860, 676701892, 676701928, 676702058, 676702162, 676702232,
676702320, 676702920, 676702984, 676702990, 676703008, 676703014, 676703112, 676703170, 676703258, 676703492, 676703524, 676703530, 676703958, 676703960, 676704162, 676704194, 676704216, 676704218, 676704246, 676704312, 676704314, 676704516, 676704582, 676704622, 676704648,
676704690, 676704722, 676704826, 676704866, 676704892, 676704912, 676704960, 676705474, 676705546, 676705616, 676705684, 676705852, 676705940, 676706058, 676706246, 676706346, 676706378, 676706412, 676706448, 676706512, 676706696, 676706832, 676706834, 676706926, 676707052,
676707066, 676707082, 676707248, 676707270, 676707298, 676707378, 676707414, 676707418, 676707494, 676707662, 676707752, 676707794, 676708070, 676708120, 676708330, 676708336, 676708404, 676708570, 676708626, 676708654, 676708660, 676708734, 676708862, 676708892, 676708922,
676709026, 676709138, 676709266, 676709452, 676710486, 676710572, 676710600, 676710602, 676710730, 676711028, 676711160, 676711166, 676711226, 676711260, 676711498, 676711654, 676711710, 676711842, 676711862, 676711864, 676711906, 676711986, 676711988, 676712342, 676712522,
676712652, 676712672, 676712814, 676713004, 676713222, 676713298, 676713380, 676713474, 676713486, 676713494, 676713670, 676713910, 676713912, 676713932, 676714006, 676714074, 676714260, 676714450, 676714640, 676714886, 676715018, 676715250, 676715254, 676715260, 676715512,
676715624, 676715626, 676715628, 676715640, 676715650, 676715764, 676715838, 676716030, 676716232, 676716280, 676716328, 676716358, 676716430, 676716438, 676716466, 676716870, 676717034, 676717130, 676717160, 676717166, 676717234, 676717240, 676717248, 676717470, 676717508,
676717554, 676717584, 676718016, 676718450, 676718492, 676718610, 676718692, 676718702, 676718768, 676718828, 676719134, 676719158, 676719214, 676719292, 676719404, 676719644, 676719798, 676719862, 676719944, 676720216, 676720338, 676720598, 676720710, 676720848, 676720886,
676720972, 676720998, 676721182, 676721316, 676721398, 676721612, 676722306, 676722366, 676722464, 676722568, 676722606, 676722620, 676722684, 676722716, 676722722, 676722740, 676722816, 676722840, 676722870, 676723314, 676723568, 676723618, 676723832, 676724108, 676724184,
676724304, 676724514, 676724738, 676724878, 676724924, 676724938, 676725060, 676725064, 676725214, 676725240, 676725274, 676725412, 676725424, 676725730, 676726040, 676726116, 676726184, 676726314, 676726350, 676726502, 676726712, 676726838, 676727048, 676727068, 676727078,
676727168, 676727758, 676727930, 676728110, 676728152, 676728680, 676728810, 676729086, 676729342, 676729538, 676729720, 676729888, 676729916, 676729926, 676730226, 676730300, 676730496, 676730596, 676730634, 676731434, 676731612, 676731630, 676731658, 676731766, 676731936,
676732022, 676732298, 676732750, 676732928, 676732952, 676733052, 676733370, 676733488, 676733546, 676733756, 676733758, 676733862, 676733952, 676733980, 676734014, 676734158, 676734264, 676734278, 676734340, 676734418, 676734446, 676734970, 676734972, 676735010, 676735134,
676735156, 676735158, 676735244, 676735296, 676735326, 676735474, 676735574, 676735736, 676735762, 676735812, 676735942, 676736012, 676736060, 676736218, 676736312, 676736410, 676736454, 676736596, 676736846, 676736998, 676737118, 676737476, 676737552, 676737566, 676737582,
676738018, 676738120, 676738324, 676738520, 676738918, 676738922, 676739078, 676739160, 676739454, 676739460, 676739502, 676739830, 676739842, 676740048, 676740182, 676740274, 676740302, 676740434, 676740948, 676740982, 676741114, 676741164, 676741218, 676741360, 676741420,
676741538, 676741620, 676741842, 676742408, 676742546, 676742600, 676742690, 676742928, 676743102, 676743310, 676743322, 676743752, 676744012, 676744014, 676744414, 676744444, 676745348, 676745366, 676745516, 676745680, 676745786, 676746138, 676746140, 676746296, 676746308,
676746400, 676746656, 676746778, 676746828, 676746880, 676747010, 676747012, 676747084, 676747168, 676747328, 676747416, 676747440, 676747580, 676747804, 676747842, 676747920, 676748064, 676748302, 676748470, 676748676, 676748724, 676748806, 676749000, 676749078, 676749192,
676749430, 676749630, 676749964, 676749982, 676750156, 676750198, 676750352, 676750354, 676750422, 676750552, 676750592, 676750668, 676750784, 676750786, 676750830, 676750880, 676750884, 676751040, 676751134, 676751174, 676751564, 676751646, 676751690, 676751808, 676751826,
676753638, 676753862, 676753884, 676754060, 676754606, 676754720, 676754800, 676754972, 676755010, 676755022, 676756160, 676756308, 676756336, 676756368, 676756428, 676756510, 676756520, 676756592, 676756616, 676756676, 676757210, 676757814, 676757960, 676758448, 676758554,
676758568, 676758576, 676758604, 676758704, 676758734, 676758880, 676758886, 676758888, 676759234, 676759464, 676759874, 676759944, 676759956, 676760118, 676760736, 676760816, 676761042, 676761070, 676761310, 676761412, 676761418, 676761562, 676761672, 676761780, 676761800,
676761872, 676761994, 676762194, 676762258, 676762416, 676762776, 676762780, 676762846, 676762864, 676763436, 676763456, 676763520, 676763538, 676763786, 676763982, 676764116, 676764166, 676764172, 676764532, 676764546, 676764558, 676764560, 676764570, 676764576, 676764696,
676764750, 676764784, 676764794, 676764802, 676764894, 676765576, 676766238, 676766468, 676766724, 676766842, 676766884, 676766936, 676767158, 676767408, 676767800, 676767846, 676768056, 676768188, 676768264, 676768392, 676768394, 676768424, 676768490, 676768502, 676768596,
676768982, 676769028, 676769068, 676769240, 676769592, 676769720, 676769786, 676769794, 676769914, 676769966, 676770042, 676770044, 676770118, 676770154, 676770194, 676770256, 676770316, 676770328, 676770356, 676770742, 676770818, 676770838, 676770898, 676770936, 676770984,
676771240, 676771254, 676771256, 676771362, 676771568, 676771606, 676772192, 676772440, 676772486, 676772526, 676772636, 676772738, 676772754, 676772806, 676772878, 676773134, 676773136, 676773374, 676773406, 676773416, 676773704, 676773752, 676774038, 676774086, 676774160,
676774166, 676774236, 676774266, 676774352, 676774490, 676774610, 676774880, 676774912, 676774986, 676774994, 676775114, 676775192, 676775236, 676775382, 676775384, 676775402, 676775410, 676775794, 676776360, 676776390, 676776430, 676776780, 676777030, 676777088, 676777334,
676777550, 676777596, 676777602, 676777718, 676777728, 676778074, 676778140, 676778152, 676778338, 676778434, 676778436, 676778544, 676778546, 676778578, 676778724, 676778792, 676778844, 676778866, 676778868, 676779010, 676779012, 676779108, 676779126, 676779136, 676779618,
676779672, 676779676, 676779762, 676779924, 676779928, 676780014, 676780028, 676780152, 676780494, 676780500, 676780826, 676781082, 676781858, 676781874, 676782064, 676782546, 676782628, 676782792, 676782962, 676783116, 676783138, 676783180, 676783190, 676783192, 676783292,
676783300, 676783322, 676783762, 676783800, 676783802, 676783822, 676783840, 676783988, 676784094, 676784106, 676784204, 676784680, 676784842, 676784932, 676784964, 676785002, 676785026, 676785056, 676785228, 676785348, 676785448, 676785490, 676785496, 676785722, 676785806,
676785898, 676785906, 676785908, 676786466, 676787000, 676787172, 676787280, 676787366, 676787390, 676787546, 676787650, 676787976, 676788078, 676788132, 676788402, 676788502, 676788582, 676788656, 676788692, 676788992, 676789872, 676789894, 676790242, 676790336, 676790340,
676790556, 676790580, 676790906, 676790916, 676790974, 676791170, 676791278, 676791364, 676791572, 676791692, 676791694, 676791738, 676791740, 676791780, 676791974, 676792094, 676792138, 676792164, 676792366, 676792736, 676792844, 676793342, 676793362, 676793588, 676793626,
676793628, 676793838, 676793878, 676793938, 676793950, 676794094, 676794268, 676794406, 676794420, 676794458, 676794560, 676794670, 676794674, 676794698, 676794952, 676795012
